Organism: Halcyon senegalensis. Proteins placed by automatic annotation (unreviewed entries).

Other members. Genes: Gk_0 (HALSEN_R03097, A0A851YE33), Gk_1 (HALSEN_R05592, A0A851YKI8)

Pathway: glycerol degradation via glycerol kinase pathway (polyol metabolism) in Halcyon senegalensis.
